Purine nucleoside salvage in Actinomadura rubteroloni

Class: Purine metabolism. Proteins placed by automatic annotation (unreviewed entries).

Member: purine-nucleoside phosphorylase (EC 2.4.2.1). Genes: punA (BTM25_16470, A0A2P4UQB2)
  a purine 2'-deoxy-D-ribonucleoside + phosphate = a purine nucleobase + 2-deoxy-alpha-D-ribose 1-phosphate [RHEA:36431]
